Organism: Paracoccus litorisediminis. Proteins placed by automatic annotation (unreviewed entries).

Member: UDP-N-acetylglucosamine diphosphorylase (EC 2.7.7.23); glucosamine-1-phosphate N-acetyltransferase (EC 2.3.1.157). Genes: glmU (GL300_03810, A0A844HKV9)
  N-acetyl-alpha-D-glucosamine 1-phosphate + UTP + H(+) = UDP-N-acetyl-alpha-D-glucosamine + diphosphate [RHEA:13509]
  alpha-D-glucosamine 1-phosphate + acetyl-CoA = N-acetyl-alpha-D-glucosamine 1-phosphate + CoA + H(+) [RHEA:13725]
Member: UDP-3-O-(3-hydroxymyristoyl)glucosamine N-acyltransferase (EC 2.3.1.191). Genes: lpxD (GL300_20025, A0A844HT53)
  a UDP-3-O-[(3R)-3-hydroxyacyl]-alpha-D-glucosamine + a (3R)-hydroxyacyl-[ACP] = a UDP-2-N,3-O-bis[(3R)-3-hydroxyacyl]-alpha-D-glucosamine + holo-[ACP] + H(+) [RHEA:53836]

Pathway: LPS lipid A biosynthesis (bacterial outer membrane biogenesis) in Paracoccus litorisediminis.
